Photobacterium_phosphoreum_S49_bc44_testmultiplegenomes (TheMEMOLab/SalmonMicrobialGenomeAtlas_SMGA): Pentose phosphate pathway
Organism: Photobacterium phosphoreum
18 reactions and 18 genes.

1. Deoxyribokinase (DRBK), EC 2.7.1.15
   ATP + 2-deoxy-D-ribose -> 2-deoxy-D-ribose 5-phosphate(2-) + ADP + proton  (cytosol)
   Genes: Photobacterium_phosphoreum_S49_bc44__testmultiplegenomes.RAST.CDS.4000 or Photobacterium_phosphoreum_S49_bc44__testmultiplegenomes.RAST.CDS.3999

2. 2-Deoxy-D-ribose-5-phosphate acetaldehyde-lyase (DRPAr)
   2-deoxy-D-ribose 5-phosphate(2-) <-> Acetaldehyde + Glyceraldehyde 3-phosphate  (cytosol)
   Genes: Photobacterium_phosphoreum_S49_bc44__testmultiplegenomes.RAST.CDS.1340

3. 2-dehydro-3-deoxy-D-gluconate-6-phosphate (EDA_R)
   2-Dehydro-3-deoxy-D-gluconate 6-phosphate <-> Glyceraldehyde 3-phosphate + Pyruvate  (cytosol)
   Genes: Photobacterium_phosphoreum_S49_bc44__testmultiplegenomes.RAST.CDS.3984

4. Transaldolase (TALA), EC 2.2.1.2
   Glyceraldehyde 3-phosphate + Sedoheptulose 7-phosphate <-> D-Erythrose 4-phosphate + D-Fructose 6-phosphate  (cytosol)
   Genes: Photobacterium_phosphoreum_S49_bc44__testmultiplegenomes.RAST.CDS.4250

5. Sedoheptulose 1,7-bisphosphate D-glyceraldehyde-3-phosphate-lyase (FBA3), EC 4.1.2, 4.1.2.13
   Sedoheptulose 1,7-bisphosphate <-> Dihydroxyacetone phosphate + D-Erythrose 4-phosphate  (cytosol)
   Genes: Photobacterium_phosphoreum_S49_bc44__testmultiplegenomes.RAST.CDS.2429 or Photobacterium_phosphoreum_S49_bc44__testmultiplegenomes.RAST.CDS.372

6. Transketolase (TKT2), EC 2.2.1.1
   D-Erythrose 4-phosphate + D-xylulose 5-phosphate(2-) <-> D-Fructose 6-phosphate + Glyceraldehyde 3-phosphate  (cytosol)
   Genes: Photobacterium_phosphoreum_S49_bc44__testmultiplegenomes.RAST.CDS.4249 or Photobacterium_phosphoreum_S49_bc44__testmultiplegenomes.RAST.CDS.2415

7. Transketolase (TKT1), EC 2.2.1.1
   alpha-D-Ribose 5-phosphate + D-xylulose 5-phosphate(2-) <-> Glyceraldehyde 3-phosphate + Sedoheptulose 7-phosphate  (cytosol)
   Genes: Photobacterium_phosphoreum_S49_bc44__testmultiplegenomes.RAST.CDS.4249 or Photobacterium_phosphoreum_S49_bc44__testmultiplegenomes.RAST.CDS.2415

8. ATPSedoheptulose 7-phosphate 1-phosphotransferase (PFK_3), EC 2.7.1, 2.7.1.11
   ATP + Sedoheptulose 7-phosphate -> ADP + proton + Sedoheptulose 1,7-bisphosphate  (cytosol)
   Genes: Photobacterium_phosphoreum_S49_bc44__testmultiplegenomes.RAST.CDS.2119 or Photobacterium_phosphoreum_S49_bc44__testmultiplegenomes.RAST.CDS.2120

9. 2-Deoxy-D-Ribose 1-Phosphate 1, 5-Phosphomutase Ec:5.4.2.7 (r0570)
   2-Deoxy-D-ribose 1-phosphate <-> 2-deoxy-D-ribose 5-phosphate(2-)  (cytosol)
   Genes: Photobacterium_phosphoreum_S49_bc44__testmultiplegenomes.RAST.CDS.1337

10. Glucose 6-Phosphate Dehydrogenase (G6PDH2r), EC 1.1.1.363, 1.1.1.49
   D-Glucose 6-phosphate + Nicotinamide adenine dinucleotide phosphate <-> 6-phospho-D-glucono-1,5-lactone + proton + Nicotinamide adenine dinucleotide phosphate - reduced  (cytosol)
   Genes: Photobacterium_phosphoreum_S49_bc44__testmultiplegenomes.RAST.CDS.3208

11. 6-Phosphogluconolactonase (PGL), EC 3.1.1.31
   6-phospho-D-glucono-1,5-lactone + Water -> 6-Phospho-D-gluconate + proton  (cytosol)
   Genes: Photobacterium_phosphoreum_S49_bc44__testmultiplegenomes.RAST.CDS.3209

12. Phosphogluconate Dehydrogenase (GND), EC 1.1.1.351, 1.1.1.44
   6-Phospho-D-gluconate + Nicotinamide adenine dinucleotide phosphate -> Carbon dioxide + Nicotinamide adenine dinucleotide phosphate - reduced + D-ribulose 5-phosphate(2-)  (cytosol)
   Genes: Photobacterium_phosphoreum_S49_bc44__testmultiplegenomes.RAST.CDS.3210 or Photobacterium_phosphoreum_S49_bc44__testmultiplegenomes.RAST.CDS.3210

13. Ribulose 5-Phosphate 3-Epimerase (RPE), EC 5.1.3.1
   D-ribulose 5-phosphate(2-) <-> D-xylulose 5-phosphate(2-)  (cytosol)
   Genes: Photobacterium_phosphoreum_S49_bc44__testmultiplegenomes.RAST.CDS.2168

14. Ribose-5-Phosphate Isomerase (RPI), EC 5.3.1.6
   alpha-D-Ribose 5-phosphate <-> D-ribulose 5-phosphate(2-)  (cytosol)
   Genes: Photobacterium_phosphoreum_S49_bc44__testmultiplegenomes.RAST.CDS.2434

15. phosphogluconate dehydrogenase, NAD-dependent (GND2)
   6-Phospho-D-gluconate + Nicotinamide adenine dinucleotide -> Carbon dioxide + Nicotinamide adenine dinucleotide - reduced + D-ribulose 5-phosphate(2-)  (cytosol)
   Genes: Photobacterium_phosphoreum_S49_bc44__testmultiplegenomes.RAST.CDS.3210

16. Phosphopentomutase (PPM), EC 5.4.2, 5.4.2.2, 5.4.2.7
   alpha-D-Ribose 1-phosphate <-> alpha-D-Ribose 5-phosphate  (cytosol)
   Genes: Photobacterium_phosphoreum_S49_bc44__testmultiplegenomes.RAST.CDS.1337

17. Phosphoribosylpyrophosphate Synthetase (PRPPS), EC 2.7.6.1
   ATP + alpha-D-Ribose 5-phosphate <-> AMP + proton + 5-Phospho-alpha-D-ribose 1-diphosphate  (cytosol)
   Genes: Photobacterium_phosphoreum_S49_bc44__testmultiplegenomes.RAST.CDS.2679

18. Ribokinase (RBK), EC 2.7.1.15
   ATP + D-ribose -> ADP + proton + alpha-D-Ribose 5-phosphate  (cytosol)
   Genes: Photobacterium_phosphoreum_S49_bc44__testmultiplegenomes.RAST.CDS.3999 or Photobacterium_phosphoreum_S49_bc44__testmultiplegenomes.RAST.CDS.4000